# Lipid metabolism > glycerolipid biosynthesis > diacylglycerol > phosphatidate phosphatase (LPP-gamma)

Organism: Durio zibethinus
Source: MapMan bin assignment (PLAZA 5.0)

Genes assigned to this bin (1):
- Duzib128G1803

Identifier: 5.2.2.3
Parent bin: Lipid metabolism > glycerolipid biosynthesis > diacylglycerol
